EMBL GEMs Roseivivax atlanticus 22II s10s: Methionine Metabolism
Organism: Roseivivax atlanticus 22II s10s
18 reactions and 13 genes.
The model file names no subsystems; reactions are grouped by the subsystem or pathway that their identifiers have in BiGG, VMH, KEGG or MetaCyc, so a group may be only a fragment of its pathway.

1. Homoserine O trans acetylase, EC 2.3.1.31
   Acetyl-CoA + L-Homoserine <-> Coenzyme A + O Acetyl L homoserine  (cytosol)
   Genes: WP_043841647.1 or WP_043846697.1

2. O acetylhomoserine  thiol  lyase, EC 2.5.1.49
   Hydrogen sulfide + O Acetyl L homoserine -> Acetate + H+ + L-Homocysteine  (cytosol)
   Genes: WP_043841206.1 or WP_043846697.1

3. Adenosylhomocysteinase, EC 3.3.1.1
   S-Adenosyl-L-homocysteine + H2O <-> Adenosine + L-Homocysteine  (cytosol)
   Genes: WP_043844211.1

4. Homocysteine S-methyltransferase, EC 2.1.1.10
   S-Adenosyl-L-methionine + L-Homocysteine -> S-Adenosyl-L-homocysteine + H+ + L-Methionine  (cytosol)
   Genes: WP_043843043.1

5. Cytosine 5 methyltransferase, EC 2.1.1.37
   S-Adenosyl-L-methionine + Cytosine <-> S-Adenosyl-L-homocysteine + H+ + 5-Methylcytosine  (cytosol)

6. Methionine adenosyltransferase, EC 2.5.1.6
   ATP + H2O + L-Methionine -> S-Adenosyl-L-methionine + Phosphate + Diphosphate  (cytosol)
   Genes: WP_043843175.1

7. Methionine g lyase, EC 4.4.1.11
   H2O + L-Methionine -> 2-Oxobutanoate + Ammonium + Methanethiol  (cytosol)
   Genes: WP_043841206.1

8. Methionine oxidation (spontaneous)
   Hydrogen peroxide + L-Methionine -> H2O + L-Methionine Sulfoxide  (cytosol)
   Genes: none (spontaneous)

9. L-methionine-S-oxide reductase, EC 1.8.4.14
   L-Methionine Sulfoxide + Reduced thioredoxin -> H2O + L-Methionine + Oxidized thioredoxin  (cytosol)
   Genes: WP_043845145.1 or WP_043845146.1

10. Methionine oxidation 2 (spontaneous)
   Hydrogen peroxide + L-Methionine -> H2O + L-methionine-R-sulfoxide  (cytosol)
   Genes: none (spontaneous)

11. L-methionine-R-sulfoxide reductase, EC 1.8.4.14
   L-methionine-R-sulfoxide + Reduced thioredoxin -> H2O + L-Methionine + Oxidized thioredoxin  (cytosol)
   Genes: WP_043844649.1 or WP_043845146.1 or (WP_043842990.1 and WP_043844649.1) or (WP_043844226.1 and WP_043844649.1) or (WP_043844500.1 and WP_043844649.1)

12. Methionine synthase, EC 2.1.1.13
   5-Methyltetrahydrofolate + L-Homocysteine -> H+ + L-Methionine + 5,6,7,8-Tetrahydrofolate  (cytosol)

13. Homoserine O-succinyltransferase, EC 2.3.1.46
   L-Homoserine + Succinyl-CoA -> Coenzyme A + O-Succinyl-L-homoserine  (cytosol)
   Genes: WP_043841647.1

14. O-succinylhomoserine lyase (L-cysteine), EC 2.5.1.48
   L-Cysteine + O-Succinyl-L-homoserine -> L-Cystathionine + H+ + Succinate  (cytosol)
   Genes: WP_043841206.1 or WP_043846697.1

15. Cystathionine g lyase, EC 4.4.1.1
   L-Cystathionine + H2O -> 2-Oxobutanoate + L-Cysteine + Ammonium  (cytosol)
   Genes: WP_043841206.1

16. Cystathionine b-lyase, EC 4.4.1.8
   L-Cystathionine + H2O -> L-Homocysteine + Ammonium + Pyruvate  (cytosol)
   Genes: WP_043841206.1 or WP_043845154.1 or WP_043846697.1

17. O-succinylhomoserine lyase (H2S), EC 2.5.1.48
   Hydrogen sulfide + O-Succinyl-L-homoserine -> H+ + L-Homocysteine + Succinate  (cytosol)
   Genes: WP_043841206.1 or WP_043846697.1

18. O succinylhomoserine lyase  elimination   reversible, EC 4.2.99.9
   H2O + O-Succinyl-L-homoserine -> 2-Oxobutanoate + H+ + Ammonium + Succinate  (cytosol)
   Genes: WP_043841206.1